MapMan bin: Cell cycle organisation > mitosis and meiosis > meiotic recombination > meiotic crossover > class II interference-insensitive crossover pathway > MUS81-independent pathway > crosslink repair helicase (HRQ1)
Species: Aquilegia oxysepala
Database: MapMan bin assignment (PLAZA 5.0)
Identifier: 13.3.5.5.2.2.3
Parent bin: Cell cycle organisation > mitosis and meiosis > meiotic recombination > meiotic crossover > class II interference-insensitive crossover pathway > MUS81-independent pathway

Genes assigned to this bin (1):
- Aqoxy3G00547_Aqoxy3G00548
